A KEGG organism pathway
Organism: Serratia proteamaculans (Prokaryotes > Bacteria > Enterobacteria > Serratia)
Projected from a reference pathway through KEGG orthologs, so not all of it need apply to this organism.

## Reactions
* Benzoyl phosphate => Benzoate. Benzoyl phosphate + H2O <=> Benzoate + Orthophosphate (R01421, EC 3.6.1.7). Catalysed by acylphosphatase: Spro_1765.
* Phenol => 4-Hydroxybenzoate. 4-Hydroxybenzoate <=> Phenol + CO2 (R01238, EC 4.1.1.61). Catalysed by flavin prenyltransferase: Spro_3327.
* Crotonoyl-CoA => (S)-3-Hydroxybutanoyl-CoA. (S)-3-Hydroxybutanoyl-CoA <=> Crotonoyl-CoA + H2O (R03026, EC 4.2.1.17). Catalysed by enoyl-CoA hydratase: Spro_3077.
* Benzamide => Benzoate. Benzamide + H2O <=> Benzoate + Ammonia (R05590, EC 3.5.1.4). Catalysed by amidase: Spro_4710.
* Gallate => (1E)-4-Oxobut-1-ene-1,2,4-tricarboxylate. Gallate + Oxygen <=> (1E)-4-Oxobut-1-ene-1,2,4-tricarboxylate (R09565, EC 1.13.11.57). Catalysed by gallate dioxygenase: Spro_2096.

## Compounds on the reference map, across all species
Catechol; Anthranilate; Phenol; 4-Hydroxybenzoate; Benzoate; 2,3-Dihydroxybenzoate; 3,4-Dihydroxybenzoate; Benzaldehyde; Aniline; p-Benzoquinone; Benzoyl-CoA; Hydroquinone; 4-Aminobenzoate; 3-Hydroxyanthranilate; 4-Hydroxybenzaldehyde; 4-Hydroxy-3-methoxy-benzaldehyde; 4-Nitrophenol; Crotonoyl-CoA; 1,2,3-Trihydroxybenzene; (S)-3-Hydroxybutanoyl-CoA; Gallate; o-Methoxyphenol; (R)-Mandelate; (S)-Mandelate; 2-Aminophenol; alpha-Oxo-benzeneacetic acid; Phloroglucinol; 2-Maleylacetate; 4-Nitrocatechol; Anthraniloyl-CoA; 4-Hydroxyaniline; Hydroxylaminobenzene; Phenolic phosphate; Benzene-1,2,4-triol; 4-Hydroxybenzoyl-CoA; (S)-4-Hydroxymandelate; 4-Nitrophenyl phosphate; 4-Hydroxyphenylglyoxylate; 2-Pyrone-4,6-dicarboxylate; 2-Aminomuconate semialdehyde; (1E)-4-Oxobut-1-ene-1,2,4-tricarboxylate; 4-Carboxy-2-hydroxymuconate semialdehyde; 2-Amino-5-oxocyclohex-1-enecarbonyl-CoA; 3-O-Methylgallate; Benzoyl phosphate; Vanillyl alcohol; 4-Aminobenzenesulfonate; Terephthalate; Parathion; Aminoparathion; Paraoxon; Diethylthiophosphoric acid; Diethylphosphoric acid; Vanillate; 4-Carboxy-4'-sulfoazobenzene; 4-Sulfocatechol; 3-Sulfomuconate; 4-Sulfolactone; Dihydrophloroglucinol; Nitrobenzene; Nitrosobenzene; 2-Hydroxy-1,4-benzoquinone; (R)-Mandelamide; 1,4-Cyclohexanedione; Benzonitrile; Benzamide; Syringic acid; 3-Nitrophenol; 3-Hydroxyaminophenol; Aminohydroquinone; Phenylboronic acid; o-Nitrobenzoate; o-Hydroxylaminobenzoate; Cyclopropanecarboxylate; Cyclopropanecarboxyl-CoA; 3-Hydroxy-5-oxohexanoate; 3-Hydroxy-5-oxohexanoyl-CoA; Thiobenzamide; Thiobenzamide S-oxide; Thiobenzamide S,S-dioxide; 5-Carboxyvanillic acid; 4-Carboxy-2-hydroxy-6-methoxy-6-oxohexa-2,4-dienoate; 5,5'-Dehydrodivanillate; 2,2',3-Trihydroxy-3'-methoxy-5,5'-dicarboxybiphenyl; 4-[2-(5-Carboxy-2-hydroxy-3-methoxyphenyl)-2-oxoethylidene]-2-hydroxy-2-pentenedioate; 4-Aminocatechol

The pathway described above: Aminobenzoate degradation - Serratia proteamaculans
KEGG pathway spe00627
Class: Metabolism > Xenobiotics biodegradation and metabolism

## Related pathways
* Benzoate degradation; Tryptophan metabolism
